Landau-Kleffner syndrome
Mus musculus, Rat Genome Database disease ontology annotations

A childhood electroclinical syndrome that is characterized by the loss of language comprehension (auditory verbal agnosia) and verbal expression (aphasia) in association with severely abnormal electroencephalographic (EEG) findings during sleep and clinical seizures in most patients.

Identifier: DOID:2538
Synonyms: acquired aphasia with convulsive disorder; Acquired Aphasia with Epilepsy; Acquired Childhoood Aphasia with Convulsive Disorder; Acquired Epileptic Aphasia; Acquired Epileptic Aphasias; Acquired Epileptiform Aphasia
Parent terms: is a childhood electroclinical syndrome
Evidence codes: ISO sequence orthology

Genes annotated directly (2):
- Grin2b (glutamate receptor, ionotropic, NMDA2B (epsilon 2)): ISO from ClinVar PMID:25741868
- Grin2a (glutamate receptor, ionotropic, NMDA2A (epsilon 1)): ISO from ClinVar PMID:16199547; ISO from CTD PMID:23933820
